Pathway: Arginine and proline metabolism - Martes martes (European pine marten)
KEGG pathway mmaq00330
Organism: Martes martes (European pine marten)
Projected from a reference pathway through KEGG orthologs, so not all of it need apply to this organism.
Only part of this genome's gene assignments is listed here.
Class: Metabolism > Amino acid metabolism

## Creatine pathway (module M00047, complete in this genome)
(1) L-Arginine <=> Guanidinoacetate. L-Arginine + Glycine <=> L-Ornithine + Guanidinoacetate (R00565, EC 2.1.4.1). Catalysed by glycine amidinotransferase: GATM (308346231).
(2) Guanidinoacetate => Creatine. S-Adenosyl-L-methionine + Guanidinoacetate <=> S-Adenosyl-L-homocysteine + Creatine (R01883, EC 2.1.1.2). Catalysed by guanidinoacetate N-methyltransferase: GAMT (308351489).
(3) Creatine => Phosphocreatine. ATP + Creatine <=> ADP + Phosphocreatine (R01881, EC 2.7.3.2). Catalysed by creatine kinase: CKMT2 (308343596), CKB (308345896), LOC308346375 (308346375).
(4) Phosphocreatine => Creatinine. Phosphocreatine <=> Creatinine + Orthophosphate (R07420). Non-enzymatic.

## Proline biosynthesis, glutamate => proline (module M00015, partly present)
(1) L-Glutamate => L-Glutamyl 5-phosphate. ATP + L-Glutamate <=> ADP + L-Glutamyl 5-phosphate (R00239, EC 2.7.2.11). Catalysed by delta-1-pyrroline-5-carboxylate synthetase: ALDH18A1 (308355249).
(2) L-Glutamyl 5-phosphate => L-Glutamate 5-semialdehyde. L-Glutamate 5-semialdehyde + Orthophosphate + NADP+ <=> L-Glutamyl 5-phosphate + NADPH + H+ (R03313, EC 1.2.1.41). Catalysed by delta-1-pyrroline-5-carboxylate synthetase: ALDH18A1.
(3) L-Glutamate 5-semialdehyde <=> (S)-1-Pyrroline-5-carboxylate. L-Glutamate 5-semialdehyde <=> (S)-1-Pyrroline-5-carboxylate + H2O (R03314). Non-enzymatic.
(4) (S)-1-Pyrroline-5-carboxylate <=> L-Proline. Reaction R01251.

## Further reactions
- L-Arginine => Agmatine. L-Arginine <=> Agmatine + CO2 (R00566, EC 4.1.1.19). Catalysed by arginine decarboxylase: AZIN2 (308341092).
- N4-Acetylaminobutanal => 4-Acetamidobutanoate. N4-Acetylaminobutanal + NAD+ + H2O <=> 4-Acetamidobutanoate + NADH + H+ (R05050, EC 1.2.1.3). Catalysed by aldehyde dehydrogenase family 9 member A1: ALDH9A1 (308356263).
- L-Arginine => N(omega)-Hydroxyarginine. L-Arginine + Oxygen + NADPH + H+ <=> N(omega)-Hydroxyarginine + NADP+ + H2O (R00558, EC 1.14.13.39). Catalysed by nitric-oxide synthase, brain: NOS1 (308354599); nitric-oxide synthase, inducible: NOS2 (308357377).
- N(omega)-Hydroxyarginine => Nitric oxide. NADPH + 2 N(omega)-Hydroxyarginine + 2 Oxygen + H+ <=> NADP+ + 2 Nitric oxide + 2 L-Citrulline + 2 H2O (R00111, EC 1.14.13.39). Catalysed by nitric-oxide synthase, brain: NOS1; nitric-oxide synthase, inducible: NOS2.
- 4-Aminobutanoate => 4-Guanidinobutanoate. L-Arginine + 4-Aminobutanoate <=> L-Ornithine + 4-Guanidinobutanoate (R01989, EC 2.1.4.1). Catalysed by glycine amidinotransferase: GATM.
- 4-Aminobutanoate => Homocarnosine. Homocarnosine + H2O <=> 4-Aminobutanoate + L-Histidine (R01992, EC 3.4.13.20). Catalysed by beta-Ala-His dipeptidase: CNDP1 (308354090).
- 4-Aminobutyraldehyde => 4-Aminobutanoate. 4-Aminobutyraldehyde + NADP+ + H2O <=> 4-Aminobutanoate + NADPH + H+ (R01986, EC 1.2.1.3). Catalysed by aldehyde dehydrogenase family 9 member A1: ALDH9A1.
- 4-Aminobutyraldehyde => 4-Aminobutanoate. 4-Aminobutyraldehyde + NAD+ + H2O <=> 4-Aminobutanoate + NADH + H+ (R02549, EC 1.2.1.3). Catalysed by aldehyde dehydrogenase family 9 member A1: ALDH9A1.
- L-erythro-4-Hydroxyglutamate => (4R)-4-Hydroxy-2-oxoglutarate. L-erythro-4-Hydroxyglutamate + 2-Oxoglutarate <=> (4R)-4-Hydroxy-2-oxoglutarate + L-Glutamate (R05052, EC 2.6.1.1). Catalysed by aspartate aminotransferase, mitochondrial: GOT2 (308358000).
- D-Proline => 1-Pyrroline-2-carboxylate. D-Proline + Oxygen <=> 1-Pyrroline-2-carboxylate + Hydrogen peroxide (R02894, EC 1.4.3.3). Catalysed by D-amino-acid oxidase: DAO (308354568).

## Modules complete in this genome
- Creatine pathway (M00047)
